Organism: Saccharobesus litoralis. Proteins placed by automatic annotation (unreviewed entries).

Member: molybdopterin synthase (EC 2.8.1.12). Genes: C2869_18805 (A0A2S0VVU0)
  2 [molybdopterin-synthase sulfur-carrier protein]-C-terminal-Gly-aminoethanethioate + cyclic pyranopterin phosphate + H2O = molybdopterin + 2 [molybdopterin-synthase sulfur-carrier protein]-C-terminal Gly-Gly + 2 H(+) [RHEA:26333]
Member: molybdopterin molybdotransferase (EC 2.10.1.1). Genes: C2869_18830 (A0A2S0VVU2)
  adenylyl-molybdopterin + molybdate = Mo-molybdopterin + AMP + H(+) [RHEA:35047]
Member: GTP 3',8-cyclase (EC 4.1.99.22). Genes: moaA (C2869_10640, A0A2S0VRM0)
  GTP + AH2 + S-adenosyl-L-methionine = (8S)-3',8-cyclo-7,8-dihydroguanosine 5'-triphosphate + 5'-deoxyadenosine + L-methionine + A + H(+) [RHEA:49576]
Member: cyclic pyranopterin monophosphate synthase (EC 4.6.1.17). Genes: moaC (C2869_18815, A0A2S0VVX7)
  (8S)-3',8-cyclo-7,8-dihydroguanosine 5'-triphosphate = cyclic pyranopterin phosphate + diphosphate [RHEA:49580]
Other members. Genes: moaB (C2869_18820, A0A2S0VVT3)

Pathway: molybdopterin biosynthesis (cofactor biosynthesis) in Saccharobesus litoralis.
